Pathway: ABC transporters - Halomonas huangheensis
KEGG pathway hhu02010
Organism: Halomonas huangheensis (Prokaryotes > Bacteria > other Gammaproteobacteria > Halomonas)
Derived from the reference map by orthology, which does not show that the pathway is active here.
Class: Environmental Information Processing > Membrane transport

The ATP-binding cassette (ABC) transporters form one of the largest known protein families, and are widespread in bacteria, archaea, and eukaryotes. They couple ATP hydrolysis to active transport of a wide variety of substrates such as ions, sugars, lipids, sterols, peptides, proteins, and drugs. The structure of a prokaryotic ABC transporter usually consists of three components; typically two integral membrane proteins each having six transmembrane segments, two peripheral proteins that bind and hydrolyze ATP, and a periplasmic (or lipoprotein) substrate-binding protein. Many of the genes for the three components form operons as in fact observed in many bacterial and archaeal genomes. On the other hand, in a typical eukaryotic ABC transporter, the membrane spanning protein and the ATP-binding protein are fused, forming a multi-domain protein with the membrane-spanning domain (MSD) and the nucleotide-binding domain (NBD).

Interactions and regulation (reference wiring, genes placed by orthology)
Key: -> activation, -| inhibition, => induced expression, =| repressed expression, --- binding, -+- dissociation, ..> indirect effect, -/- lost interaction, ... state change.
Sulfate/Thiosulfate is linked to the complex of AR456_05405 [cysA] + cysW + AR456_05415 [cysU] + AR456_05420 [cysP] (relation type not given)
Orthophosphate is linked to the complex of pstB/AR456_07205 [pstB] + AR456_07200 [pstA]/AR456_20495 [pstA] + AR456_07195 [pstC]/AR456_20500 [pstC] + AR456_07190 [pstS]/AR456_20505 [pstS] (relation type not given)
L-Glutamine is linked to the complex of AR456_20640 [glnQ] + AR456_20645 [glnP] + AR456_20650 [glnH] (relation type not given)
Orthophosphoric monoester is linked to the complex of AR456_02010 [phnC]/AR456_15650 [phnC]/AR456_19625 [phnC] + AR456_02020 [phnE] group (AR456_02020 [phnE], AR456_15655 [phnE], AR456_19615 [phnE], AR456_19620 [phnE]) + AR456_02015 [phnD]/AR456_15645 [phnD]/AR456_19630 [phnD] (relation type not given)
Capsular polysaccharide is linked to the complex of AR456_16570 [kpsM] + AR456_16575 [kpsT] + AR456_16580 [kpsE] (relation type not given)
4-Amino-5-hydroxymethyl-2-methylpyrimidine/N-Formyl-4-amino-5-aminomethyl-2-methylpyrimidine is linked to AR456_09685 [thiY] (relation type not given)
Spermidine/Putrescine is linked to the complex of AR456_12375 [potA] + AR456_12370 [potB] + AR456_12365 [potC] + AR456_12360 [potD]/AR456_12350 [potD] (relation type not given)
Thiamine is linked to the complex of AR456_04785 [thiQ] + AR456_04780 [thiP] + tbpA (relation type not given)
Fe3+ is linked to the complex of AR456_17995 [afuC]/AR456_02890 [afuC] + AR456_17990 [afuB]/AR456_02885 [afuB] + AR456_18000 [afuA] group (AR456_18000 [afuA], AR456_08415 [afuA], AR456_03460 [afuA], AR456_02880 [afuA]) (relation type not given)
Molybdate is linked to the complex of AR456_15670 [modC] + AR456_15675 [modB] + AR456_15680 [modA] (relation type not given)
L-Amino acid is linked to the complex of AR456_19500 [aapP] + AR456_19505 [aapM] + AR456_19510 [aapQ] + AR456_19515 [aapJ] (relation type not given)
Lipoprotein is linked to the complex of AR456_18110 [lolD]/AR456_07565 [lolD] + AR456_18105 [lolC_E_F]/AR456_07560 [lolC_E_F] (relation type not given)
L-Arginine/L-Ornithine is linked to the complex of AR456_03960 [aotP] + AR456_03955 [aotQ] + AR456_03950 [aotM] + AR456_03945 [aotJ] (relation type not given)
S-Methyl-L-cysteine is linked to the complex of AR456_13030 [yxeO] + AR456_13035 [yxeN] + AR456_13040 [yxeM] (relation type not given)
Lipopolysaccharide is linked to the complex of AR456_07300 [lptB] + AR456_16530 [lptG] + AR456_16535 [lptF] (relation type not given)
Heme is linked to the complex of AR456_03300 [ccmA] + AR456_03305 [ccmB] + AR456_03310 [ccmC] (relation type not given)
Maltose/Maltodextrin is linked to AR456_17135 [malK]/AR456_05860 [msmX]/AR456_20205 [msmX] (relation type not given)
Betaine/Choline/L-Proline is linked to the complex of AR456_09540 [opuA]/AR456_13105 [opuA] + AR456_09545 [opuBD]/AR456_13100 [opuBD]/AR456_13110 [opuBD] + AR456_01860 [opuC]/AR456_09530 [opuC]/AR456_13115 [opuC] (relation type not given)
Galactose oligosaccharide/Cyclomaltodextrin/Maltodextrin is linked to AR456_17135 [malK]/AR456_05860 [msmX]/AR456_20205 [msmX] (relation type not given)
L-Valine/L-Leucine/L-Isoleucine is linked to the complex of AR456_19335 [livF]/AR456_15565 [livF] + AR456_15570 [livG]/AR456_19330 [livG] + AR456_19345 [livM]/AR456_15550 [livM] + AR456_15555 [livH]/AR456_19340 [livH] + AR456_15560 [livK]/AR456_19350 [livK] (relation type not given)
Melibiose/Raffinose/Isomaltotriose is linked to AR456_05860 [msmX]/AR456_20205 [msmX] (relation type not given)
Mannitol/D-Sorbitol is linked to the complex of AR456_17135 [malK]/AR456_05860 [msmX]/AR456_20205 [msmX] + AR456_17140 [smoG] + AR456_17145 [smoF] + AR456_17150 [smoE] (relation type not given)
D-Methionine is linked to the complex of metN + AR456_08635 [metI] + AR456_08630 [metQ] (relation type not given)
Urea is linked to the complex of AR456_08470 [urtE] + AR456_08465 [urtD] + AR456_08460 [urtC] + AR456_08455 [urtB] + AR456_08450 [urtA] (relation type not given)
Sucrose/Maltose/alpha,alpha-Trehalose is linked to AR456_05860 [msmX]/AR456_20205 [msmX] (relation type not given)
Oligopeptide is linked to the complex of AR456_02505 [oppF] + AR456_02510 [oppC] + oppB + AR456_02520 [oppA]/AR456_02525 [oppA] (relation type not given)
alpha,alpha-Trehalose/Maltose is linked to AR456_17135 [malK] (relation type not given)
Cellobiose is linked to AR456_05860 [msmX]/AR456_20205 [msmX] (relation type not given)
alpha-1,5-L-Arabinobiose/alpha-1,5-L-Arabinotriose/alpha-1,5-L-Arabinotetraose is linked to AR456_05860 [msmX]/AR456_20205 [msmX] (relation type not given)
Chitobiose is linked to AR456_05860 [msmX]/AR456_20205 [msmX] (relation type not given)
Phospholipid is linked to the complex of AR456_07325 [mlaF] + AR456_07330 [mlaE] + AR456_07340 [mlaC] + AR456_07335 [mlaD] + AR456_07345 [mlaB] (relation type not given)
Coelichelin/Fe-enterobactin is linked to the complex of AR456_14970 [fagD] + AR456_14965 [fepD] + AR456_14955 [fepC] + AR456_14960 [fepG] (relation type not given)
Fe(III)hydroxamate is linked to the complex of AR456_14930 [fhuB] + AR456_14920 [fhuC] (relation type not given)
D-Glucose/D-Mannose is linked to the complex of AR456_05860 [msmX]/AR456_20205 [msmX] + AR456_05855 [gtsC] + AR456_05850 [gtsB] + AR456_05845 [gtsA] (relation type not given)
Zinc cation/Manganese/Fe2+ is linked to the complex of AR456_01070 [troB] + AR456_01060 [troD] + AR456_01065 [troC] + AR456_01075 [troA] (relation type not given)
L-Arabinose is linked to the complex of araG + araH + AR456_09070 [araF] (relation type not given)
AI-2/D-Ribose/D-Xylose is linked to the complex of AR456_17595 [rbsA] + AR456_17600 [rbsC] + AR456_17590 [rbsB] (relation type not given)
Erythritol is linked to the complex of AR456_00745 [eryE] + AR456_00740 [eryF]/AR456_10105 [eryF] + AR456_00735 [eryG]/AR456_10120 [eryG] (relation type not given)
Glycerol is linked to the complex of AR456_08675 [glpS] + AR456_08690 [glpQ] + AR456_08685 [glpP] + AR456_08700 [glpV] + AR456_08680 [glpT] (relation type not given)

Genes
AR456_05420: thiosulfate transporter subunit [K02048]
AR456_05415: sulfate/thiosulfate transporter subunit [K02046]
cysW (AR456_05410): sulfate/thiosulfate transporter permease subunit [K02047]
AR456_05405: sulfate ABC transporter ATP-binding protein [K02045; EC 7.3.2.3]
AR456_09685: hypothetical protein [K15598]
AR456_15680: hypothetical protein [K02020]
AR456_15675: molybdenum ABC transporter permease [K02018]
AR456_15670: ABC transporter [K02017; EC 7.3.2.5]
AR456_18000: Fe(3+) ABC transporter substrate-binding protein [K02012]
AR456_08415: ABC transporter substrate-binding protein [K02012]
AR456_03460: ABC transporter substrate-binding protein [K02012]
AR456_02880: ABC transporter substrate-binding protein [K02012]
AR456_17990: iron ABC transporter permease [K02011]
AR456_02885: ABC transporter permease [K02011]
AR456_17995: ABC transporter [K02010; EC 7.2.2.7]
AR456_02890: ABC transporter ATP-binding protein [K02010; EC 7.2.2.7]
tbpA (AR456_04775): thiamine ABC transporter substrate-binding protein [K02064]
AR456_04780: hypothetical protein [K02063]
AR456_04785: ABC transporter [K02062; EC 7.6.2.15]
AR456_12360: ABC transporter substrate-binding protein [K11069]
AR456_12350: ABC transporter substrate-binding protein [K11069]
AR456_12365: spermidine/putrescine ABC transporter permease [K11070]
AR456_12370: spermidine/putrescine ABC transporter permease [K11071]
AR456_12375: Fe3+/spermidine/putrescine ABC transporter ATP-binding protein [K11072; EC 7.6.2.11]
AR456_01860: glycine/betaine ABC transporter substrate-binding protein [K05845]
AR456_09530: osmoprotectant uptake system substrate-binding protein [K05845]
AR456_13115: glycine/betaine ABC transporter substrate-binding protein [K05845]
AR456_09545: osmoprotectant uptake system permease [K05846]
AR456_13100: choline ABC transporter permease [K05846]
AR456_13110: ABC transporter permease [K05846]
AR456_09540: ABC transporter [K05847; EC 7.6.2.9]
AR456_13105: ABC transporter ATP-binding protein [K05847; EC 7.6.2.9]
AR456_17135: ABC transporter [K10111; EC 7.5.2.-]
AR456_05860: sugar ABC transporter ATP-binding protein [K10112; EC 7.5.2.-]
AR456_20205: ABC transporter ATP-binding protein [K10112; EC 7.5.2.-]
AR456_17150: sugar ABC transporter substrate-binding protein [K10227]
AR456_17145: sugar ABC transporter permease [K10228]
AR456_17140: sugar ABC transporter permease [K10229]
AR456_07340: toluene tolerance protein [K07323]
AR456_07335: outer membrane lipid asymmetry maintenance protein MlaD [K02067]
AR456_07330: ABC transporter permease [K02066]
AR456_07345: hypothetical protein [K07122]
AR456_07325: ABC transporter ATP-binding protein [K02065]
AR456_05845: sugar ABC transporter substrate-binding protein [K17315]
AR456_05850: ABC transporter permease [K17316]
AR456_05855: sugar ABC transporter permease [K17317]
AR456_17590: LacI family transcriptional regulator [K10439]
AR456_17600: ribose ABC transporter permease [K10440]
AR456_17595: ribonucleotide-diphosphate reductase subunit alpha [K10441; EC 7.5.2.7]
AR456_09070: sugar ABC transporter substrate-binding protein [K10537]
araH (AR456_09080): L-arabinose transporter permease [K10538]
araG (AR456_09075): L-arabinose transporter ATP-binding protein [K10539; EC 7.5.2.12]
AR456_00735: D-ribose ABC transporter substrate-binding protein [K17202]
AR456_10120: ABC transporter substrate-binding protein [K17202]
AR456_00740: sugar ABC transporter permease [K17203]
AR456_10105: sugar ABC transporter permease [K17203]
AR456_00745: sugar ABC transporter ATP-binding protein [K17204]
AR456_08700: ABC transporter substrate-binding protein [K17321]
AR456_08685: ABC transporter permease [K17322]
AR456_08690: sugar ABC transporter permease [K17323]
AR456_08675: ABC transporter ATP-binding protein [K17324]
AR456_08680: ABC transporter ATP-binding protein [K17325]
AR456_07190: phosphate-binding protein [K02040]
AR456_20505: phosphate ABC transporter substrate-binding protein [K02040]
AR456_07195: phosphate ABC transporter permease [K02037]
AR456_20500: ABC transporter permease [K02037]
AR456_07200: phosphate ABC transporter permease [K02038]
AR456_20495: phosphate ABC transporter permease [K02038]
AR456_07205: phosphate ABC transporter ATP-binding protein [K02036; EC 7.3.2.1]
pstB (AR456_20490): phosphate ABC transporter ATP-binding protein [K02036; EC 7.3.2.1]
AR456_02015: phosphonate ABC transporter substrate-binding protein [K02044]
AR456_15645: phosphonate ABC transporter substrate-binding protein [K02044]
AR456_19630: phosphonate ABC transporter substrate-binding protein [K02044]
AR456_02020: phosphonate ABC transporter permease [K02042]
AR456_15655: ABC transporter permease [K02042]
AR456_19615: phosphonate ABC transporter permease [K02042]
AR456_19620: phosphonate ABC transporter permease [K02042]
AR456_02010: phosphonate/organophosphate ester transporter subunit [K02041; EC 7.3.2.2]
AR456_15650: phosphonate ABC transporter ATP-binding protein [K02041; EC 7.3.2.2]
AR456_19625: phosphonate ABC transporter ATP-binding protein [K02041; EC 7.3.2.2]
AR456_20650: hypothetical protein [K10036]
AR456_20645: nickel transporter [K10037]
AR456_20640: peptide ABC transporter ATP-binding protein [K10038; EC 7.4.2.1]
AR456_19515: amino acid ABC transporter substrate-binding protein [K09969]
AR456_19510: amino acid ABC transporter permease [K09970]
AR456_19505: amino acid ABC transporter permease [K09971]
AR456_19500: ABC transporter ATP-binding protein [K09972; EC 7.4.2.1]
AR456_13040: amino acid ABC transporter substrate-binding protein [K16961]
AR456_13035: ABC transporter permease [K16962]
AR456_13030: amino acid ABC transporter ATP-binding protein [K16963]
AR456_03945: nickel transporter [K10022]
AR456_03950: amino acid ABC transporter permease [K10023]
AR456_03955: ABC transporter [K10024]
AR456_03960: amino acid transporter [K10025; EC 7.4.2.1]
AR456_15560: ABC transporter permease [K01999]
AR456_19350: amino acid ABC transporter substrate-binding protein [K01999]
AR456_15555: ABC transporter permease [K01997]
AR456_19340: branched-chain amino acid ABC transporter permease [K01997]
AR456_19345: branched-chain amino acid ABC transporter permease [K01998]
AR456_15550: ABC transporter permease [K01998]
AR456_15570: ABC transporter ATP-binding protein [K01995]
AR456_19330: ABC transporter ATP-binding protein [K01995]
AR456_19335: ABC transporter ATP-binding protein [K01996]
AR456_15565: ABC transporter ATP-binding protein [K01996]
AR456_08630: hypothetical protein [K02073]
AR456_08635: methionine ABC transporter permease [K02072]
metN (AR456_08640): DL-methionine transporter ATP-binding subunit [K02071]
AR456_08450: branched-chain amino acid ABC transporter substrate-binding protein [K11959]
AR456_08455: urea ABC transporter permease [K11960]
AR456_08460: urea ABC transporter permease subunit UrtC [K11961]
AR456_08465: urea ABC transporter ATP-binding protein UrtD [K11962]
AR456_08470: urea ABC transporter ATP-binding subunit UrtE [K11963]
AR456_02520: peptide ABC transporter substrate-binding protein [K15580]
AR456_02525: peptide ABC transporter substrate-binding protein [K15580]
oppB (AR456_02515): oligopeptide transporter permease [K15581]
AR456_02510: peptide ABC transporter permease [K15582]
AR456_02505: microcin ABC transporter ATP-binding protein [K10823]
AR456_09625: hypothetical protein [K13893]
AR456_09620: microcin ABC transporter permease [K13894]
AR456_09615: ABC transporter permease [K13895]
AR456_09610: microcin ABC transporter ATP-binding protein [K13896]
AR456_14970: ABC transporter substrate-binding protein [K25286]
AR456_14965: ABC transporter permease [K23186]
AR456_14960: ABC transporter permease [K23187]
AR456_14955: ABC transporter [K23188; EC 7.2.2.17, 7.2.2.-]
AR456_14930: iron ABC transporter [K23228]
AR456_14920: iron-hydroxamate transporter ATP-binding subunit [K10829; EC 7.2.2.16]
AR456_01075: manganese transporter [K11707]
AR456_01065: ABC transporter [K11708]
AR456_01060: zinc ABC transporter permease [K11709]
AR456_01070: manganese ABC transporter ATP-binding protein [K11710; EC 7.2.2.5]
AR456_16580: chain-length determining protein [K10107]
AR456_16570: ABC transporter permease [K09688]
AR456_16575: polysaccharide/polyol phosphate ABC transporter ATP-binding protein [K09689; EC 7.6.2.12]
AR456_18105: ABC transporter [K09808]
AR456_07560: cell division protein FtsX [K09808]
AR456_18110: ABC transporter ATP-binding protein [K09810; EC 7.6.2.-]
AR456_07565: ABC transporter [K09810; EC 7.6.2.-]
AR456_03315: hypothetical protein [K02196]
AR456_03310: heme ABC transporter permease [K02195]
AR456_03305: heme transporter [K02194]
AR456_03300: cytochrome C biogenesis protein CcmA [K02193; EC 7.6.2.5]
AR456_16535: LPS export ABC transporter permease LptF [K07091]
AR456_16530: LPS export ABC transporter permease LptG [K11720]
AR456_07300: LPS export ABC transporter ATP-binding protein [K06861; EC 7.5.2.5]
AR456_02600: cell division protein FtsX [K09811]
AR456_02595: cell division ATP-binding protein FtsE [K09812]
AR456_07580: lipid A export permease/ATP-binding protein MsbA [K11085; EC 7.5.2.6]
AR456_18290: multidrug ABC transporter ATP-binding protein [K18893]
AR456_09420: ABC transporter [K12541]
AR456_11670: peptidase [K12536]
AR456_18320: peptidase [K12536]
AR456_12245: type I secretion protein [K12536]
AR456_10925: ABC transporter ATP-binding protein [K16012]
AR456_10930: ABC transporter permease [K16013]
AR456_14945: multidrug transporter membrane component/ATP-binding component [K06159]
